EMBL GEMs Clostridium paradoxum JW YL 7 DSM 7308: Reactions with no subsystem
Organism: Clostridium paradoxum JW YL 7 DSM 7308
13 reactions and 7 genes.

reaction | equation | compartment | EC | gene rule | PMID
Alcohol dehydrogenase (propanol) | NAD+ + 1-Propanol <=> H+ + NADH + Propanal | cytosol | 1.1.1.202 | - | -
3 hydroxyacyl CoA dehydratase  3 hydroxydodecanoyl CoA | (S)-3-Hydroxydodecanoyl-CoA <=> H2O + Trans Dodec 2 enoyl CoA | cytosol | - | - | -
Glutaredoxin reductase | Glutaredoxin (oxidized) + 2 Reduced glutathione => Glutaredoxin (reduced) + Oxidized glutathione | cytosol | 1.8.4.2 | WP_066072226.1 | -
SCYSSL | 2 Reduced glutathione + S-Sulfo-L-cysteine <=> L-Cysteine + Oxidized glutathione + H+ + Sulfite | cytosol | - | - | -
Cysteine lyase (nadph) | L-Cysteine + H+ + NADPH => L-Alanine + Hydrogen sulfide + NADP+ | cytosol | - | WP_066072120.1 | -
Biomass reaction | 0.000215957 10-Formyltetrahydrofolate + 0.497466 L-Alanine + 0.000215957 S-Adenosyl-L-methionine + 0.286451 L-Arginine + 0.233442 L-Asparagine + 0.233442 L-Aspartate + 52.4155 ATP + 0.00504062 Calcium + 0.00504062 Chloride + 0.000557809 CoA + 9.68419e-05 Co2+ + 0.129292 CTP + 0.000686609 Cu2+ + 0.0886878 L-Cysteine + 0.0253397 DATP + 0.0261638 DCTP + 0.0261638 DGTP + 0.0253397 DTTP + 0.000215957 FAD + 0.00650293 Fe2+ + 0.00756142 Fe3+ + 0.254849 L-Glutamine + 0.254849 L-Glutamate + 0.59329 Glycine + 0.208303 GTP + 47.0666 H2O + 0.0917461 L-Histidine + 0.281354 L-Isoleucine + 0.189029 Potassium + 0.436303 L-Leucine + 0.332324 L-Lysine + 0.148832 L-Methionine + 0.00840103 Magnesium + 0.000215957 5,10-Methylenetetrahydrofolate + 0.000669178 Mn2+ + 9.68419e-05 Menaquinol 8 + 0.00177318 NAD+ + 0.000432883 NADP+ + 0.179414 L-Phenylalanine + 0.214074 L-Proline + 0.000215957 Pyridoxal 5'-phosphate + 0.000215957 Riboflavin + 0.208977 L-Serine + 0.004201 Sulfate + 0.000215957 5,6,7,8-Tetrahydrofolate + 0.000215957 Thiamine diphosphate + 0.245675 L-Threonine + 0.0550478 L-Tryptophan + 0.133541 L-Tyrosine + 0.0968419 Undecaprenyl-diphospho-N-acetylmuramoyl-(N-acetylglucosamine)-L-ala-D-glu-meso-2,6-diaminopimeloyl-D-ala-D-ala + 0.139553 UTP + 0.409798 L-Valine + 0.000330231 Zinc => 52.2462 ADP + 52.2462 H+ + 52.242 Phosphate + 0.749462 Diphosphate | cytosol | - | - | -
Sulfite reductase (ferredoxin dependent) | 8 H+ + Sulfite + 3 Ferredoxin (reduced form 4:2) => 3 H2O + Hydrogen sulfide + 3 Ferredoxin (oxidized form 4:2) | cytosol | - | - | -
Pyruvate synthase | CoA + Pyruvate + Ferredoxin (oxidized form 4:2) <=> Acetyl-CoA + CO2 + H+ + Ferredoxin (reduced form 4:2) | cytosol | - | WP_066068891.1 | -
Ferredoxin : nadp reductase | H+ + NADH + 2 NADP+ + Ferredoxin (reduced form 4:2) => NAD+ + 2 NADPH + Ferredoxin (oxidized form 4:2) | cytosol | - | WP_066071295.1 | -
3 hydroxyacyl CoA dehydrogenase  acetoacetyl CoA | Acetoacetyl-CoA + H+ + NADH <=> NAD+ + S 3 Hydroxybutyryl CoA | cytosol | - | WP_066070512.1 | -
3 hydroxyacyl CoA dehydratase  3 hydroxybutanoyl CoA | S 3 Hydroxybutyryl CoA <=> Crotonoyl-CoA + H2O | cytosol | - | - | -
IMP cyclohydrolase | 5-Formamido-1-(5-phospho-D-ribosyl)imidazole-4-carboxamide => H2O + IMP | cytosol | 3.5.4.10 | WP_066067741.1 | -
Nicotinate phosphoribosyltransferase | Nicotinate D-ribonucleotide + Diphosphate <=> H+ + Nicotinate + 5-Phospho-alpha-D-ribose 1-diphosphate | cytosol | - | WP_066071801.1 | -

Genes: WP_066072120.1, WP_066071295.1, WP_066072226.1, WP_066070512.1, WP_066067741.1, WP_066071801.1, WP_066068891.1